S-adenosylmethioninamine biosynthesis in Trametes pubescens

Class: Amine and polyamine biosynthesis. Proteins placed by automatic annotation (unreviewed entries).

Other members. Genes: TRAPUB_12709 (A0A1M2VT45)
